Fatty acid beta-oxidation in Talaromyces stipitatus ATCC 10500

Class: Lipid metabolism. Proteins placed by automatic annotation (unreviewed entries).

Member: enoyl-CoA hydratase 2 (EC 4.2.1.119); (3R)-hydroxyacyl-CoA dehydrogenase (EC 1.1.1.n12). Genes: TSTA_124070 (B8MAX7)
  a (3R)-3-hydroxyacyl-CoA = a (2E)-enoyl-CoA + H2O [RHEA:26526]
  a (3R)-3-hydroxyacyl-CoA + NAD(+) = a 3-oxoacyl-CoA + NADH + H(+) [RHEA:32711]
Other members. Genes: TSTA_002540 (B8MTE3)
